L-arginine biosynthesis in Amborella trichopoda

Class: Amino-acid biosynthesis. Proteins placed by automatic annotation (unreviewed entries).

Sub-pathway: N(2)-acetyl-L-ornithine from L-glutamate
Step 1 of 4: amino-acid N-acetyltransferase (EC 2.3.1.1). Genes: AMTR_s00065p00157730 (U5DB18)
  L-glutamate + acetyl-CoA = N-acetyl-L-glutamate + CoA + H(+) [RHEA:24292]
Step 1 of 4: amino-acid N-acetyltransferase (EC 2.3.1.1); glutamate N-acetyltransferase (EC 2.3.1.35). Genes: AMTR_s00012p00117440 (W1PJE0)
  L-glutamate + acetyl-CoA = N-acetyl-L-glutamate + CoA + H(+) [RHEA:24292]
  N(2)-acetyl-L-ornithine + L-glutamate = N-acetyl-L-glutamate + L-ornithine [RHEA:15349]
Step 3 of 4: N-acetyl-gamma-glutamyl-phosphate reductase (EC 1.2.1.38). Genes: AMTR_s00169p00059790 (W1PJH6)
  N-acetyl-L-glutamate 5-semialdehyde + phosphate + NADP(+) = N-acetyl-L-glutamyl 5-phosphate + NADPH + H(+) [RHEA:21588]

Not placed at a step:
Member: alanine--glyoxylate transaminase (EC 2.6.1.44). Genes: AMTR_s00032p00157410 (U5CXJ4)
  glyoxylate + L-alanine = glycine + pyruvate [RHEA:24248]
Other members. Genes: AMTR_s00088p00115810 (W1NVC2)
